Base excision repair - Lachancea thermotolerans
KEGG pathway lth03410
Organism: Lachancea thermotolerans (Eukaryotes > Fungi > Ascomycetes > Saccharomycetes)
Derived from the reference map by orthology, which does not show that the pathway is active here.
Class: Genetic Information Processing > Replication and repair

[Genes]
  KLTH0D16126g: 8-oxoguanine glycosylase OGG1 [K03660; EC 3.2.2.-, 4.2.99.18]
  KLTH0D02552g: KLTH0D02552p [K10773; EC 3.2.2.-, 4.2.99.18]
  KLTH0G04400g: uracil-DNA glycosylase [K03648; EC 3.2.2.27]
  KLTH0D05104g: DNA-(apurinic or apyrimidinic site) lyase APN1 [K10771; EC 3.1.11.2]
  KLTH0H06468g: tyrosyl-DNA phosphodiesterase 1 [K10862; EC 3.1.4.-]
  KLTH0D11968g: DNA 5'-adenosine monophosphate hydrolase [K10863; EC 3.6.1.70, 3.6.1.71, 3.6.1.72]
  KLTH0D01980g: DNA-directed DNA polymerase gamma MIP1 [K02332; EC 2.7.7.7]
  KLTH0F09966g: DNA-directed DNA polymerase delta POL3 [K02327; EC 2.7.7.7]
  KLTH0B02464g: DNA-directed DNA polymerase delta subunit POL31 [K02328]
  KLTH0H14520g: DNA polymerase delta subunit POL32 [K03504]
  KLTH0F02640g: DNA polymerase epsilon catalytic subunit [K02324; EC 2.7.7.7]
  KLTH0A00924g: DNA polymerase epsilon noncatalytic subunit [K02325; EC 2.7.7.7]
  KLTH0G13398g: DNA polymerase epsilon noncatalytic subunit [K02326; EC 2.7.7.7]
  KLTH0H10890g: DNA polymerase epsilon noncatalytic subunit [K03506; EC 2.7.7.7]
  KLTH0E14828g: proliferating cell nuclear antigen [K04802]
  KLTH0D10296g: replication factor C subunit 1 [K10754]
  KLTH0C02442g: replication factor C subunit 2 [K10755]
  KLTH0C09900g: replication factor C subunit 4 [K10755]
  KLTH0A01540g: replication factor C subunit 3 [K10756]
  KLTH0E14696g: replication factor C subunit 5 [K10756]
  KLTH0D05126g: multifunctional nuclease RAD27 [K04799; EC 3.1.-.-]
  KLTH0H01408g: DNA ligase (ATP) CDC9 [K10747; EC 6.5.1.1, 6.5.1.6, 6.5.1.7]
  KLTH0H07766g: DNA-3-methyladenine glycosylase II [K01247; EC 3.2.2.21]
